THUMPD3: predicted functional interactions
Reactome functional interaction network. Organism: Homo sapiens.

THUMPD3 has a predicted functional interaction (classifier score) with METTL5 (0.94), METTL6 (0.90), NSUN3 (0.94).